One subsystem of AGORA2 Paeniclostridium sordellii R30684, a genome-scale metabolic model of Paeniclostridium sordellii R30684, version 2.01: 81 reactions and 8 genes.
Reactions are grouped by the subsystem they have in other AGORA2 strains.

1. 3-oxoacyl-[acyl-carrier-protein] synthase (n-C10:0), EC 2.3.1.41
   H+ + Malonyl-[acyl-carrier protein] + Octanoyl-ACP (n-C8:0ACP) => 3-Oxodecanoyl-[acyl-carrier protein] + acyl carrier protein + CO2  (cytoplasm)
   Genes: Paeniclostridium_sordellii_R30684__.RAST.CDS.2382 and Paeniclostridium_sordellii_R30684__.RAST.CDS.2387

2. 3-oxoacyl-[acyl-carrier-protein] reductase (n-C10:0), EC 1.1.1.100
   3-Oxodecanoyl-[acyl-carrier protein] + H+ + NADPH <=> (R)-3-Hydroxydecanoyl-[acyl-carrier protein] + NADP+  (cytoplasm)
   Genes: Paeniclostridium_sordellii_R30684__.RAST.CDS.186 or Paeniclostridium_sordellii_R30684__.RAST.CDS.262 or Paeniclostridium_sordellii_R30684__.RAST.CDS.387 or Paeniclostridium_sordellii_R30684__.RAST.CDS.433 or Paeniclostridium_sordellii_R30684__.RAST.CDS.1459 or Paeniclostridium_sordellii_R30684__.RAST.CDS.2384

3. 10-methyl-undecanoyl-ACPmalonyl-[acyl-carrier-protein] C-acyltransferase (decarboxylating), EC 2.3.1.41
   10-methyl-undecanoyl-ACP + H+ + Malonyl-[acyl-carrier protein] => 12-methyl-3-oxo-tridecanoyl-ACP + acyl carrier protein + CO2  (cytoplasm)
   Genes: Paeniclostridium_sordellii_R30684__.RAST.CDS.2387 and Paeniclostridium_sordellii_R30684__.RAST.CDS.2382

4. 12-methyl-3-oxo-tridecanoyl-ACPNADP+ oxidoreductase, EC 1.1.1.100
   12-methyl-3-oxo-tridecanoyl-ACP + H+ + NADPH <=> 12-methyl-3-hydroxy-tridecanoyl-ACP + NADP+  (cytoplasm)
   Genes: Paeniclostridium_sordellii_R30684__.RAST.CDS.262 or Paeniclostridium_sordellii_R30684__.RAST.CDS.186 or Paeniclostridium_sordellii_R30684__.RAST.CDS.2384 or Paeniclostridium_sordellii_R30684__.RAST.CDS.1459 or Paeniclostridium_sordellii_R30684__.RAST.CDS.433 or Paeniclostridium_sordellii_R30684__.RAST.CDS.387

5. 3-oxoacyl-[acyl-carrier-protein] synthase (n-C12:0), EC 2.3.1.41
   Decanoyl-ACP (n-C10:0ACP) + H+ + Malonyl-[acyl-carrier protein] => 3-Oxododecanoyl-[acyl-carrier protein] + acyl carrier protein + CO2  (cytoplasm)
   Genes: Paeniclostridium_sordellii_R30684__.RAST.CDS.2387 and Paeniclostridium_sordellii_R30684__.RAST.CDS.2382

6. 3-oxoacyl-[acyl-carrier-protein] reductase (n-C12:0), EC 1.1.1.100
   3-Oxododecanoyl-[acyl-carrier protein] + H+ + NADPH <=> (R)-3-Hydroxydodecanoyl-[acyl-carrier protein] + NADP+  (cytoplasm)
   Genes: Paeniclostridium_sordellii_R30684__.RAST.CDS.2384 or Paeniclostridium_sordellii_R30684__.RAST.CDS.1459 or Paeniclostridium_sordellii_R30684__.RAST.CDS.433 or Paeniclostridium_sordellii_R30684__.RAST.CDS.387 or Paeniclostridium_sordellii_R30684__.RAST.CDS.262 or Paeniclostridium_sordellii_R30684__.RAST.CDS.186

7. 12-methyl-tridecanoyl-ACPmalonyl-[acyl-carrier-protein] C-acyltransferase (decarboxylating), EC 2.3.1.41
   12-methyl-tridecanoyl-ACP + H+ + Malonyl-[acyl-carrier protein] => 14-methyl-3-oxo-pentadecanoyl-ACP + acyl carrier protein + CO2  (cytoplasm)
   Genes: Paeniclostridium_sordellii_R30684__.RAST.CDS.2387 and Paeniclostridium_sordellii_R30684__.RAST.CDS.2382

8. 14-methyl-3-oxo-pentadecanoyl-ACPNADP+ oxidoreductase, EC 1.1.1.100
   14-methyl-3-oxo-pentadecanoyl-ACP + H+ + NADPH <=> 14-methyl-3-hydroxy-pentadecanoyl-ACP + NADP+  (cytoplasm)
   Genes: Paeniclostridium_sordellii_R30684__.RAST.CDS.186 or Paeniclostridium_sordellii_R30684__.RAST.CDS.262 or Paeniclostridium_sordellii_R30684__.RAST.CDS.433 or Paeniclostridium_sordellii_R30684__.RAST.CDS.387 or Paeniclostridium_sordellii_R30684__.RAST.CDS.1459 or Paeniclostridium_sordellii_R30684__.RAST.CDS.2384

9. 3-oxoacyl-[acyl-carrier-protein] synthase (n-C14:0), EC 2.3.1.41
   Dodecanoyl-ACP (n-C12:0ACP) + H+ + Malonyl-[acyl-carrier protein] => 3-Oxotetradecanoyl-[acyl-carrier protein] + acyl carrier protein + CO2  (cytoplasm)
   Genes: Paeniclostridium_sordellii_R30684__.RAST.CDS.2382 and Paeniclostridium_sordellii_R30684__.RAST.CDS.2387

10. 3-oxoacyl-[acyl-carrier-protein] reductase (n-C14:0), EC 1.1.1.100
   3-Oxotetradecanoyl-[acyl-carrier protein] + H+ + NADPH <=> (R)-3-Hydroxytetradecanoyl-[acyl-carrier protein] + NADP+  (cytoplasm)
   Genes: Paeniclostridium_sordellii_R30684__.RAST.CDS.387 or Paeniclostridium_sordellii_R30684__.RAST.CDS.433 or Paeniclostridium_sordellii_R30684__.RAST.CDS.1459 or Paeniclostridium_sordellii_R30684__.RAST.CDS.2384 or Paeniclostridium_sordellii_R30684__.RAST.CDS.186 or Paeniclostridium_sordellii_R30684__.RAST.CDS.262

11. 3-oxoacyl-[acyl-carrier-protein] synthase (n-C16:0), EC 2.3.1.41
   H+ + Malonyl-[acyl-carrier protein] + Myristoyl-ACP (n-C14:0ACP) => 3-Oxohexadecanoyl-[acyl-carrier protein] + acyl carrier protein + CO2  (cytoplasm)
   Genes: Paeniclostridium_sordellii_R30684__.RAST.CDS.2382 and Paeniclostridium_sordellii_R30684__.RAST.CDS.2387

12. 3-oxoacyl-[acyl-carrier-protein] reductase (n-C16:0), EC 1.1.1.100
   3-Oxohexadecanoyl-[acyl-carrier protein] + H+ + NADPH <=> R-3-hydroxypalmitoyl-[acyl-carrier protein] + NADP+  (cytoplasm)
   Genes: Paeniclostridium_sordellii_R30684__.RAST.CDS.262 or Paeniclostridium_sordellii_R30684__.RAST.CDS.186 or Paeniclostridium_sordellii_R30684__.RAST.CDS.2384 or Paeniclostridium_sordellii_R30684__.RAST.CDS.1459 or Paeniclostridium_sordellii_R30684__.RAST.CDS.387 or Paeniclostridium_sordellii_R30684__.RAST.CDS.433

13. 3-oxoacyl-[acyl-carrier-protein] synthase (n-C18:0), EC 2.3.1.41
   H+ + Malonyl-[acyl-carrier protein] + Palmitoyl-ACP (n-C16:0ACP) => 3-Oxooctadecanoyl-[acyl-carrier protein] + acyl carrier protein + CO2  (cytoplasm)
   Genes: Paeniclostridium_sordellii_R30684__.RAST.CDS.2382 and Paeniclostridium_sordellii_R30684__.RAST.CDS.2387

14. 3-oxoacyl-[acyl-carrier-protein] reductase (n-C18:0), EC 1.1.1.100
   3-Oxooctadecanoyl-[acyl-carrier protein] + H+ + NADPH <=> (R)-3-Hydroxyoctadecanoyl-[acyl-carrier protein] + NADP+  (cytoplasm)
   Genes: Paeniclostridium_sordellii_R30684__.RAST.CDS.387 or Paeniclostridium_sordellii_R30684__.RAST.CDS.433 or Paeniclostridium_sordellii_R30684__.RAST.CDS.1459 or Paeniclostridium_sordellii_R30684__.RAST.CDS.2384 or Paeniclostridium_sordellii_R30684__.RAST.CDS.186 or Paeniclostridium_sordellii_R30684__.RAST.CDS.262

15. 2-methylpropionyl-ACPmalonyl-[acyl-carrier-protein] C-acyltransferase (decarboxylating), EC 2.3.1.41
   2-methylpropionyl-ACP,isobutyryl-ACP + H+ + Malonyl-[acyl-carrier protein] => 4-methyl-3-oxo-pentanoyl-ACP + acyl carrier protein + CO2  (cytoplasm)
   Genes: Paeniclostridium_sordellii_R30684__.RAST.CDS.2387 and Paeniclostridium_sordellii_R30684__.RAST.CDS.2382

16. 4-methyl-3-oxo-pentanoyl-ACPNADP+ oxidoreductase, EC 1.1.1.100
   4-methyl-3-oxo-pentanoyl-ACP + H+ + NADPH <=> 4-methyl-3-hydroxy-pentanoyl-ACP + NADP+  (cytoplasm)
   Genes: Paeniclostridium_sordellii_R30684__.RAST.CDS.186 or Paeniclostridium_sordellii_R30684__.RAST.CDS.262 or Paeniclostridium_sordellii_R30684__.RAST.CDS.387 or Paeniclostridium_sordellii_R30684__.RAST.CDS.433 or Paeniclostridium_sordellii_R30684__.RAST.CDS.1459 or Paeniclostridium_sordellii_R30684__.RAST.CDS.2384

17. 3-methylbutanoyl-ACPmalonyl-[acyl-carrier-protein] C-acyltransferase (decarboxylating), EC 2.3.1.41
   3-methylbutanoyl-ACP,isovaleryl-ACP + H+ + Malonyl-[acyl-carrier protein] => 5-methyl-3-oxo-hexanoyl-ACP + acyl carrier protein + CO2  (cytoplasm)
   Genes: Paeniclostridium_sordellii_R30684__.RAST.CDS.2387 and Paeniclostridium_sordellii_R30684__.RAST.CDS.2382

18. 5-methyl-3-oxo-hexanoyl-ACPNADP+ oxidoreductase, EC 1.1.1.100
   5-methyl-3-oxo-hexanoyl-ACP + H+ + NADPH <=> 5-methyl-3-hydroxy-hexanoyl-ACP + NADP+  (cytoplasm)
   Genes: Paeniclostridium_sordellii_R30684__.RAST.CDS.387 or Paeniclostridium_sordellii_R30684__.RAST.CDS.433 or Paeniclostridium_sordellii_R30684__.RAST.CDS.1459 or Paeniclostridium_sordellii_R30684__.RAST.CDS.2384 or Paeniclostridium_sordellii_R30684__.RAST.CDS.186 or Paeniclostridium_sordellii_R30684__.RAST.CDS.262

19. 5-methyl-3-hydroxy-hexanoyl-ACP hydro-lyase, EC 4.2.1.59
   5-methyl-3-hydroxy-hexanoyl-ACP => 5-methyl-trans-hex-2-enoyl-ACP + H2O  (cytoplasm)

20. 5mthex2eACP[c][e]:nad[c]P+ oxidoreductase (A-specific), EC 1.3.1.10
   5-methyl-trans-hex-2-enoyl-ACP + H+ + NADPH => 5-methyl-hexanoyl-ACP + NADP+  (cytoplasm)

21. 5-methyl-hexanoyl-ACPmalonyl-[acyl-carrier-protein] C-acyltransferase (decarboxylating), EC 2.3.1.41
   5-methyl-hexanoyl-ACP + H+ + Malonyl-[acyl-carrier protein] => 7-methyl-3-oxo-octanoyl-ACP + acyl carrier protein + CO2  (cytoplasm)
   Genes: Paeniclostridium_sordellii_R30684__.RAST.CDS.2382 and Paeniclostridium_sordellii_R30684__.RAST.CDS.2387

22. 7-methyl-3-oxo-octanoyl-ACPNADP+ oxidoreductase, EC 1.1.1.100
   7-methyl-3-oxo-octanoyl-ACP + H+ + NADPH <=> 7-methyl-3-hydroxy-octanoyl-ACP + NADP+  (cytoplasm)
   Genes: Paeniclostridium_sordellii_R30684__.RAST.CDS.1459 or Paeniclostridium_sordellii_R30684__.RAST.CDS.2384 or Paeniclostridium_sordellii_R30684__.RAST.CDS.433 or Paeniclostridium_sordellii_R30684__.RAST.CDS.387 or Paeniclostridium_sordellii_R30684__.RAST.CDS.262 or Paeniclostridium_sordellii_R30684__.RAST.CDS.186

23. 7-methyl-3-hydroxy-octanoyl-ACP hydro-lyase, EC 4.2.1.59
   7-methyl-3-hydroxy-octanoyl-ACP => 7-methyl-trans-oct-2-enoyl-ACP + H2O  (cytoplasm)

24. 7mtoct2eACP[c][e]:nad[c]P+ oxidoreductase (A-specific), EC 1.3.1.10
   7-methyl-trans-oct-2-enoyl-ACP + H+ + NADPH => 7-methyl-octanoyl-ACP + NADP+  (cytoplasm)

25. 7-methyl-octanoyl-ACPmalonyl-[acyl-carrier-protein] C-acyltransferase (decarboxylating), EC 2.3.1.41
   7-methyl-octanoyl-ACP + H+ + Malonyl-[acyl-carrier protein] => 9-methyl-3-oxo-decanoyl-ACP + acyl carrier protein + CO2  (cytoplasm)
   Genes: Paeniclostridium_sordellii_R30684__.RAST.CDS.2387 and Paeniclostridium_sordellii_R30684__.RAST.CDS.2382

26. 9-methyl-3-oxo-decanoyl-ACPNADP+ oxidoreductase, EC 1.1.1.100
   9-methyl-3-oxo-decanoyl-ACP + H+ + NADPH <=> 9-methyl-3-hydroxy-decanoyl-ACP + NADP+  (cytoplasm)
   Genes: Paeniclostridium_sordellii_R30684__.RAST.CDS.186 or Paeniclostridium_sordellii_R30684__.RAST.CDS.262 or Paeniclostridium_sordellii_R30684__.RAST.CDS.387 or Paeniclostridium_sordellii_R30684__.RAST.CDS.433 or Paeniclostridium_sordellii_R30684__.RAST.CDS.2384 or Paeniclostridium_sordellii_R30684__.RAST.CDS.1459

27. 9-methyl-3-hydroxy-decanoyl-ACP hydro-lyase, EC 4.2.1.59
   9-methyl-3-hydroxy-decanoyl-ACP => 9-methyl-trans-dec-2-enoyl-ACP + H2O  (cytoplasm)

28. 9-methyl-trans-dec-2-enoyl-ACPNAD+ oxidoreductase (A-specific), EC 1.3.1.9
   9-methyl-trans-dec-2-enoyl-ACP + H+ + NADH => 9-methyl-decanoyl-ACP + NAD+  (cytoplasm)

29. 9-methyl-decanoyl-ACPmalonyl-[acyl-carrier-protein] C-acyltransferase (decarboxylating), EC 2.3.1.41
   9-methyl-decanoyl-ACP + H+ + Malonyl-[acyl-carrier protein] => 11-methyl-3-oxo-dodecanoyl-ACP + acyl carrier protein + CO2  (cytoplasm)
   Genes: Paeniclostridium_sordellii_R30684__.RAST.CDS.2387 and Paeniclostridium_sordellii_R30684__.RAST.CDS.2382

30. 11-methyl-3-oxo-dodecanoyl-ACPNADP+ oxidoreductase, EC 1.1.1.100
   11-methyl-3-oxo-dodecanoyl-ACP + H+ + NADPH <=> 11-methyl-3-hydroxy-dodecanoyl-ACP + NADP+  (cytoplasm)
   Genes: Paeniclostridium_sordellii_R30684__.RAST.CDS.186 or Paeniclostridium_sordellii_R30684__.RAST.CDS.262 or Paeniclostridium_sordellii_R30684__.RAST.CDS.387 or Paeniclostridium_sordellii_R30684__.RAST.CDS.433 or Paeniclostridium_sordellii_R30684__.RAST.CDS.2384 or Paeniclostridium_sordellii_R30684__.RAST.CDS.1459

31. 11-methyl-3-hydroxy-dodecanoyl-ACP hydro-lyase, EC 4.2.1.59
   11-methyl-3-hydroxy-dodecanoyl-ACP => 11-methyl-trans-dodec-2-enoyl-ACP + H2O  (cytoplasm)

32. 11-methyl-trans-dodec-2-enoyl-ACPNAD+ oxidoreductase (A-specific), EC 1.3.1.9
   11-methyl-trans-dodec-2-enoyl-ACP + H+ + NADH => 11-methyl-dodecanoyl-ACP + NAD+  (cytoplasm)

33. 11-methyl-dodecanoyl-ACPmalonyl-[acyl-carrier-protein] C-acyltransferase (decarboxylating), EC 2.3.1.41
   11-methyl-dodecanoyl-ACP + H+ + Malonyl-[acyl-carrier protein] => 13-methyl-3-oxo-tetra-decanoyl-ACP + acyl carrier protein + CO2  (cytoplasm)
   Genes: Paeniclostridium_sordellii_R30684__.RAST.CDS.2382 and Paeniclostridium_sordellii_R30684__.RAST.CDS.2387

34. 13-methyl-3-oxo-tetra-decanoyl-ACPNADP+ oxidoreductase, EC 1.1.1.100
   13-methyl-3-oxo-tetra-decanoyl-ACP + H+ + NADPH <=> 13-methyl-3-hydroxy-tetra-decanoyl-ACP + NADP+  (cytoplasm)
   Genes: Paeniclostridium_sordellii_R30684__.RAST.CDS.1459 or Paeniclostridium_sordellii_R30684__.RAST.CDS.2384 or Paeniclostridium_sordellii_R30684__.RAST.CDS.387 or Paeniclostridium_sordellii_R30684__.RAST.CDS.433 or Paeniclostridium_sordellii_R30684__.RAST.CDS.262 or Paeniclostridium_sordellii_R30684__.RAST.CDS.186

35. 13-methyl-3-hydroxy-tetra-decanoyl-ACP hydro-lyase, EC 4.2.1.59
   13-methyl-3-hydroxy-tetra-decanoyl-ACP => 13-methyl-trans-tetra-dec-2-enoyl-ACP + H2O  (cytoplasm)

36. 13-methyl-trans-tetra-dec-2-enoyl-ACPNAD+ oxidoreductase (A-specific), EC 1.3.1.9
   13-methyl-trans-tetra-dec-2-enoyl-ACP + H+ + NADH => 13-methyl-tetra-decanoyl-ACP + NAD+  (cytoplasm)

37. 13-methyl-tetra-decanoyl-ACPmalonyl-[acyl-carrier-protein] C-acyltransferase (decarboxylating), EC 2.3.1.41
   13-methyl-tetra-decanoyl-ACP + H+ + Malonyl-[acyl-carrier protein] => 15-methyl-3-oxo-hexa-decanoyl-ACP + acyl carrier protein + CO2  (cytoplasm)
   Genes: Paeniclostridium_sordellii_R30684__.RAST.CDS.2387 and Paeniclostridium_sordellii_R30684__.RAST.CDS.2382

38. 15-methyl-3-oxo-hexa-decanoyl-ACPNADP+ oxidoreductase, EC 1.1.1.100
   15-methyl-3-oxo-hexa-decanoyl-ACP + H+ + NADPH <=> 15-methyl-3-hydroxy-hexa-decanoyl-ACP + NADP+  (cytoplasm)
   Genes: Paeniclostridium_sordellii_R30684__.RAST.CDS.1459 or Paeniclostridium_sordellii_R30684__.RAST.CDS.2384 or Paeniclostridium_sordellii_R30684__.RAST.CDS.387 or Paeniclostridium_sordellii_R30684__.RAST.CDS.433 or Paeniclostridium_sordellii_R30684__.RAST.CDS.262 or Paeniclostridium_sordellii_R30684__.RAST.CDS.186

39. 15-methyl-3-hydroxy-hexa-decanoyl-ACP hydro-lyase, EC 4.2.1.59
   15-methyl-3-hydroxy-hexa-decanoyl-ACP => 15-methyl-trans-hexa-dec-2-enoyl-ACP + H2O  (cytoplasm)

40. 15-methyl-trans-hexa-dec-2-enoyl-ACPNAD+ oxidoreductase (A-specific), EC 1.3.1.9
   15-methyl-trans-hexa-dec-2-enoyl-ACP + H+ + NADH => 15-methyl-hexa-decanoyl-ACP + NAD+  (cytoplasm)

41. 4-methyl-3-oxo-hexanoyl-ACPmalonyl-[acyl-carrier-protein] C-acyltransferase (decarboxylating), EC 2.3.1.41
   2-methylbutanoyl-ACP,2-methylbutyryl-ACP + H+ + Malonyl-[acyl-carrier protein] => 4-methyl-3-oxo-hexanoyl-ACP + acyl carrier protein + CO2  (cytoplasm)
   Genes: Paeniclostridium_sordellii_R30684__.RAST.CDS.2387 and Paeniclostridium_sordellii_R30684__.RAST.CDS.2382

42. 4-methyl-3-oxo-hexanoyl-ACPNADP+ oxidoreductase, EC 1.1.1.100
   4-methyl-3-oxo-hexanoyl-ACP + H+ + NADPH <=> 4-methyl-3-hydroxy-hexanoyl-ACP + NADP+  (cytoplasm)
   Genes: Paeniclostridium_sordellii_R30684__.RAST.CDS.262 or Paeniclostridium_sordellii_R30684__.RAST.CDS.186 or Paeniclostridium_sordellii_R30684__.RAST.CDS.2384 or Paeniclostridium_sordellii_R30684__.RAST.CDS.1459 or Paeniclostridium_sordellii_R30684__.RAST.CDS.387 or Paeniclostridium_sordellii_R30684__.RAST.CDS.433

43. 4-methyl-3-hydroxy-hexanoyl-ACP hydro-lyase, EC 4.2.1.59
   4-methyl-3-hydroxy-hexanoyl-ACP => 4-methyl-trans-hex-2-enoyl-ACP + H2O  (cytoplasm)

44. 4mthex2eACP[c][e]:nad[c]P+ oxidoreductase (A-specific), EC 1.3.1.10
   4-methyl-trans-hex-2-enoyl-ACP + H+ + NADPH => 4-methyl-hexanoyl-ACP + NADP+  (cytoplasm)

45. 4-methyl-hexanoyl-ACPmalonyl-[acyl-carrier-protein] C-acyltransferase (decarboxylating), EC 2.3.1.41
   4-methyl-hexanoyl-ACP + H+ + Malonyl-[acyl-carrier protein] => 6-methyl-3-oxo-octanoyl-ACP + acyl carrier protein + CO2  (cytoplasm)
   Genes: Paeniclostridium_sordellii_R30684__.RAST.CDS.2387 and Paeniclostridium_sordellii_R30684__.RAST.CDS.2382

46. 6-methyl-3-oxo-octanoyl-ACPNADP+ oxidoreductase, EC 1.1.1.100
   6-methyl-3-oxo-octanoyl-ACP + H+ + NADPH <=> 6-methyl-3-hydroxy-octanoyl-ACP + NADP+  (cytoplasm)
   Genes: Paeniclostridium_sordellii_R30684__.RAST.CDS.387 or Paeniclostridium_sordellii_R30684__.RAST.CDS.433 or Paeniclostridium_sordellii_R30684__.RAST.CDS.1459 or Paeniclostridium_sordellii_R30684__.RAST.CDS.2384 or Paeniclostridium_sordellii_R30684__.RAST.CDS.186 or Paeniclostridium_sordellii_R30684__.RAST.CDS.262

47. 6-methyl-3-hydroxy-octanoyl-ACP hydro-lyase, EC 4.2.1.59
   6-methyl-3-hydroxy-octanoyl-ACP => 6-methyl-trans-oct-2-enoyl-ACP + H2O  (cytoplasm)

48. 6-methyl-trans-oct-2-enoyl-ACPNAD+ oxidoreductase (A-specific), EC 1.3.1.9
   6-methyl-trans-oct-2-enoyl-ACP + H+ + NADH => 6-methyl-octanoyl-ACP + NAD+  (cytoplasm)

49. 6-methyl-octanoyl-ACPmalonyl-[acyl-carrier-protein] C-acyltransferase (decarboxylating), EC 2.3.1.41
   6-methyl-octanoyl-ACP + H+ + Malonyl-[acyl-carrier protein] => 8-methyl-3-oxo-decanoyl-ACP + acyl carrier protein + CO2  (cytoplasm)
   Genes: Paeniclostridium_sordellii_R30684__.RAST.CDS.2387 and Paeniclostridium_sordellii_R30684__.RAST.CDS.2382

50. 8-methyl-3-oxo-decanoyl-ACPNADP+ oxidoreductase, EC 1.1.1.100
   8-methyl-3-oxo-decanoyl-ACP + H+ + NADPH <=> 8-methyl-3-hydroxy-decanoyl-ACP + NADP+  (cytoplasm)
   Genes: Paeniclostridium_sordellii_R30684__.RAST.CDS.433 or Paeniclostridium_sordellii_R30684__.RAST.CDS.387 or Paeniclostridium_sordellii_R30684__.RAST.CDS.2384 or Paeniclostridium_sordellii_R30684__.RAST.CDS.1459 or Paeniclostridium_sordellii_R30684__.RAST.CDS.186 or Paeniclostridium_sordellii_R30684__.RAST.CDS.262

51. 8-methyl-3-hydroxy-decanoyl-ACP hydro-lyase, EC 4.2.1.59
   8-methyl-3-hydroxy-decanoyl-ACP => 8-methyl-trans-dec-2-enoyl-ACP + H2O  (cytoplasm)

52. 8-methyl-trans-dec-2-enoyl-ACPNAD+ oxidoreductase (A-specific), EC 1.3.1.9
   8-methyl-trans-dec-2-enoyl-ACP + H+ + NADH => 8-methyl-decanoyl-ACP + NAD+  (cytoplasm)

53. 8-methyl-decanoyl-ACPmalonyl-[acyl-carrier-protein] C-acyltransferase (decarboxylating), EC 2.3.1.41
   8-methyl-decanoyl-ACP + H+ + Malonyl-[acyl-carrier protein] => 10-methyl-3-oxo-dodecanoyl-ACP + acyl carrier protein + CO2  (cytoplasm)
   Genes: Paeniclostridium_sordellii_R30684__.RAST.CDS.2382 and Paeniclostridium_sordellii_R30684__.RAST.CDS.2387

54. 10-methyl-3-oxo-dodecanoyl-ACPNADP+ oxidoreductase, EC 1.1.1.100
   10-methyl-3-oxo-dodecanoyl-ACP + H+ + NADPH <=> 10-methyl-3-hydroxy-dodecanoyl-ACP + NADP+  (cytoplasm)
   Genes: Paeniclostridium_sordellii_R30684__.RAST.CDS.262 or Paeniclostridium_sordellii_R30684__.RAST.CDS.186 or Paeniclostridium_sordellii_R30684__.RAST.CDS.1459 or Paeniclostridium_sordellii_R30684__.RAST.CDS.2384 or Paeniclostridium_sordellii_R30684__.RAST.CDS.387 or Paeniclostridium_sordellii_R30684__.RAST.CDS.433

55. 10-methyl-3-hydroxy-dodecanoyl-ACP hydro-lyase, EC 4.2.1.59
   10-methyl-3-hydroxy-dodecanoyl-ACP => 10-methyl-trans-dodec-2-enoyl-ACP + H2O  (cytoplasm)

56. 10-methyl-trans-dodec-2-enoyl-ACPNAD+ oxidoreductase (A-specific), EC 1.3.1.9
   10-methyl-trans-dodec-2-enoyl-ACP + H+ + NADH => 10-methyl-dodecanoyl-ACP + NAD+  (cytoplasm)

57. 10-methyl-dodecanoyl-ACPmalonyl-[acyl-carrier-protein] C-acyltransferase (decarboxylating), EC 2.3.1.41
   10-methyl-dodecanoyl-ACP + H+ + Malonyl-[acyl-carrier protein] => 12-methyl-3-oxo-tetra-decanoyl-ACP + acyl carrier protein + CO2  (cytoplasm)
   Genes: Paeniclostridium_sordellii_R30684__.RAST.CDS.2382 and Paeniclostridium_sordellii_R30684__.RAST.CDS.2387

58. 12-methyl-3-oxo-tetra-decanoyl-ACPNADP+ oxidoreductase, EC 1.1.1.100
   12-methyl-3-oxo-tetra-decanoyl-ACP + H+ + NADPH <=> 12-methyl-3-hydroxy-tetra-decanoyl-ACP + NADP+  (cytoplasm)
   Genes: Paeniclostridium_sordellii_R30684__.RAST.CDS.2384 or Paeniclostridium_sordellii_R30684__.RAST.CDS.1459 or Paeniclostridium_sordellii_R30684__.RAST.CDS.433 or Paeniclostridium_sordellii_R30684__.RAST.CDS.387 or Paeniclostridium_sordellii_R30684__.RAST.CDS.262 or Paeniclostridium_sordellii_R30684__.RAST.CDS.186

59. 12-methyl-3-hydroxy-tetra-decanoyl-ACP hydro-lyase, EC 4.2.1.59
   12-methyl-3-hydroxy-tetra-decanoyl-ACP => 12-methyl-trans-tetra-dec-2-enoyl-ACP + H2O  (cytoplasm)

60. 12-methyl-trans-tetra-dec-2-enoyl-ACPNAD+ oxidoreductase (A-specific), EC 1.3.1.9
   12-methyl-trans-tetra-dec-2-enoyl-ACP + H+ + NADH => 12-methyl-tetra-decanoyl-ACP + NAD+  (cytoplasm)

61. 12-methyl-tetra-decanoyl-ACPmalonyl-[acyl-carrier-protein] C-acyltransferase (decarboxylating), EC 2.3.1.41
   12-methyl-tetra-decanoyl-ACP + H+ + Malonyl-[acyl-carrier protein] => 14-methyl-3-oxo-hexa-decanoyl-ACP + acyl carrier protein + CO2  (cytoplasm)
   Genes: Paeniclostridium_sordellii_R30684__.RAST.CDS.2382 and Paeniclostridium_sordellii_R30684__.RAST.CDS.2387

62. 14-methyl-3-oxo-hexa-decanoyl-ACPNADP+ oxidoreductase, EC 1.1.1.100
   14-methyl-3-oxo-hexa-decanoyl-ACP + H+ + NADPH <=> 14-methyl-3-hydroxy-hexa-decanoyl-ACP + NADP+  (cytoplasm)
   Genes: Paeniclostridium_sordellii_R30684__.RAST.CDS.186 or Paeniclostridium_sordellii_R30684__.RAST.CDS.262 or Paeniclostridium_sordellii_R30684__.RAST.CDS.387 or Paeniclostridium_sordellii_R30684__.RAST.CDS.433 or Paeniclostridium_sordellii_R30684__.RAST.CDS.2384 or Paeniclostridium_sordellii_R30684__.RAST.CDS.1459

63. 14-methyl-3-hydroxy-hexa-decanoyl-ACP hydro-lyase, EC 4.2.1.59
   14-methyl-3-hydroxy-hexa-decanoyl-ACP => 14-methyl-trans-hexa-dec-2-enoyl-ACP + H2O  (cytoplasm)

64. 14-methyl-trans-hexa-dec-2-enoyl-ACPNAD+ oxidoreductase (A-specific), EC 1.3.1.9
   14-methyl-trans-hexa-dec-2-enoyl-ACP + H+ + NADH => 14-methyl-hexa-decanoyl-ACP + NAD+  (cytoplasm)

65. 4-methyl-pentanoyl-ACPmalonyl-[acyl-carrier-protein] C-acyltransferase (decarboxylating), EC 2.3.1.41
   4-methyl-pentanoyl-ACP + H+ + Malonyl-[acyl-carrier protein] => 6-methyl-3-oxo-heptanoyl-ACP + acyl carrier protein + CO2  (cytoplasm)
   Genes: Paeniclostridium_sordellii_R30684__.RAST.CDS.2382 and Paeniclostridium_sordellii_R30684__.RAST.CDS.2387

66. 6-methyl-3-oxo-heptanoyl-ACPNADP+ oxidoreductase, EC 1.1.1.100
   6-methyl-3-oxo-heptanoyl-ACP + H+ + NADPH <=> 6-methyl-3-hydroxy-heptanoyl-ACP + NADP+  (cytoplasm)
   Genes: Paeniclostridium_sordellii_R30684__.RAST.CDS.2384 or Paeniclostridium_sordellii_R30684__.RAST.CDS.1459 or Paeniclostridium_sordellii_R30684__.RAST.CDS.387 or Paeniclostridium_sordellii_R30684__.RAST.CDS.433 or Paeniclostridium_sordellii_R30684__.RAST.CDS.262 or Paeniclostridium_sordellii_R30684__.RAST.CDS.186

67. 3-oxoacyl-[acyl-carrier-protein] synthase (n-C6:0), EC 2.3.1.41
   Butyryl-ACP (n-C4:0ACP) + H+ + Malonyl-[acyl-carrier protein] => 3-Oxohexanoyl-[acyl-carrier protein] + acyl carrier protein + CO2  (cytoplasm)
   Genes: Paeniclostridium_sordellii_R30684__.RAST.CDS.2382 and Paeniclostridium_sordellii_R30684__.RAST.CDS.2387

68. 3-oxoacyl-[acyl-carrier-protein] reductase (n-C6:0), EC 1.1.1.100
   3-Oxohexanoyl-[acyl-carrier protein] + H+ + NADPH <=> (R)-3-Hydroxyhexanoyl-[acyl-carrier protein] + NADP+  (cytoplasm)
   Genes: Paeniclostridium_sordellii_R30684__.RAST.CDS.2384 or Paeniclostridium_sordellii_R30684__.RAST.CDS.1459 or Paeniclostridium_sordellii_R30684__.RAST.CDS.433 or Paeniclostridium_sordellii_R30684__.RAST.CDS.387 or Paeniclostridium_sordellii_R30684__.RAST.CDS.262 or Paeniclostridium_sordellii_R30684__.RAST.CDS.186

69. 6-methyl-heptanoyl-ACPmalonyl-[acyl-carrier-protein] C-acyltransferase (decarboxylating), EC 2.3.1.41
   6-methyl-heptanoyl-ACP + H+ + Malonyl-[acyl-carrier protein] => 8-methyl-3-oxo-nonanoyl-ACP + acyl carrier protein + CO2  (cytoplasm)
   Genes: Paeniclostridium_sordellii_R30684__.RAST.CDS.2387 and Paeniclostridium_sordellii_R30684__.RAST.CDS.2382

70. 8-methyl-3-oxo-nonanoyl-ACPNADP+ oxidoreductase, EC 1.1.1.100
   8-methyl-3-oxo-nonanoyl-ACP + H+ + NADPH <=> 8-methyl-3-hydroxy-nonanoyl-ACP + NADP+  (cytoplasm)
   Genes: Paeniclostridium_sordellii_R30684__.RAST.CDS.433 or Paeniclostridium_sordellii_R30684__.RAST.CDS.387 or Paeniclostridium_sordellii_R30684__.RAST.CDS.2384 or Paeniclostridium_sordellii_R30684__.RAST.CDS.1459 or Paeniclostridium_sordellii_R30684__.RAST.CDS.186 or Paeniclostridium_sordellii_R30684__.RAST.CDS.262

71. 3-oxoacyl-[acyl-carrier-protein] synthase (n-C8:0), EC 2.3.1.41
   H+ + Hexanoyl-ACP (n-C6:0ACP) + Malonyl-[acyl-carrier protein] => 3-Oxooctanoyl-[acyl-carrier protein] + acyl carrier protein + CO2  (cytoplasm)
   Genes: Paeniclostridium_sordellii_R30684__.RAST.CDS.2382 and Paeniclostridium_sordellii_R30684__.RAST.CDS.2387

72. 3-oxoacyl-[acyl-carrier-protein] reductase (n-C8:0), EC 1.1.1.100
   3-Oxooctanoyl-[acyl-carrier protein] + H+ + NADPH <=> (R)-3-Hydroxyoctanoyl-[acyl-carrier protein] + NADP+  (cytoplasm)
   Genes: Paeniclostridium_sordellii_R30684__.RAST.CDS.1459 or Paeniclostridium_sordellii_R30684__.RAST.CDS.2384 or Paeniclostridium_sordellii_R30684__.RAST.CDS.433 or Paeniclostridium_sordellii_R30684__.RAST.CDS.387 or Paeniclostridium_sordellii_R30684__.RAST.CDS.262 or Paeniclostridium_sordellii_R30684__.RAST.CDS.186

73. 8-methyl-nonanoyl-ACPmalonyl-[acyl-carrier-protein] C-acyltransferase (decarboxylating), EC 2.3.1.41
   8-methyl-nonanoyl-ACP + H+ + Malonyl-[acyl-carrier protein] => 10-methyl-3-oxo-undecanoyl-ACP + acyl carrier protein + CO2  (cytoplasm)
   Genes: Paeniclostridium_sordellii_R30684__.RAST.CDS.2382 and Paeniclostridium_sordellii_R30684__.RAST.CDS.2387

74. 10-methyl-3-oxo-undecanoyl-ACPNADP+ oxidoreductase, EC 1.1.1.100
   10-methyl-3-oxo-undecanoyl-ACP + H+ + NADPH <=> 10-methyl-3-hydroxy-undecanoyl-ACP + NADP+  (cytoplasm)
   Genes: Paeniclostridium_sordellii_R30684__.RAST.CDS.1459 or Paeniclostridium_sordellii_R30684__.RAST.CDS.2384 or Paeniclostridium_sordellii_R30684__.RAST.CDS.433 or Paeniclostridium_sordellii_R30684__.RAST.CDS.387 or Paeniclostridium_sordellii_R30684__.RAST.CDS.262 or Paeniclostridium_sordellii_R30684__.RAST.CDS.186

75. 3-hydroxyacyl-CoA ((R)-3-hydroxybutanoyl-CoA), EC 4.2.1.55
   (R)-3-hydroxybutanoyl-CoA(4-) <=> crotonoyl-CoA(4-) + H2O  (cytoplasm)

76. 3-hydroxyacyl-CoA dehydratase (3-hydroxybutanoyl-CoA), EC 4.2.1.17
   (S)-3-hydroxybutanoyl-CoA(4-) <=> crotonoyl-CoA(4-) + H2O  (cytoplasm)

77. 2-Methylprop-2-enoyl-CoA (2-Methylbut-2-enoyl-CoA), EC 4.2.1.17
   2-methylcrotonoyl-CoA(4-) + H2O <=> (2S,3S)-3-hydroxy-2-methylbutanoyl-CoA(4-)  (cytoplasm)

78. 3-hydroxyacyl-CoA dehydrogenase (2-Methylacetoacetyl-CoA), EC 1.1.1.35
   (2S,3S)-3-hydroxy-2-methylbutanoyl-CoA(4-) + NAD+ <=> 2-methylacetoacetyl-CoA(4-) + H+ + NADH  (cytoplasm)

79. 3-hydroxyacyl-CoA dehydrogenase (acetoacetyl-CoA), EC 1.1.1.35
   Acetoacetyl-CoA + H+ + NADH <=> (S)-3-hydroxybutanoyl-CoA(4-) + NAD+  (cytoplasm)

80. beta-ketoacyl-ACP synthase, EC 2.3.1.41
   Acetyl-ACP + H+ + Malonyl-[acyl-carrier protein] => acyl carrier protein + Acetoacetyl-ACP + CO2  (cytoplasm)
   Genes: Paeniclostridium_sordellii_R30684__.RAST.CDS.2382 and Paeniclostridium_sordellii_R30684__.RAST.CDS.2387

81. 3-oxoacyl-[acyl-carrier-protein] reductase (n-C4:0), EC 1.1.1.100
   Acetoacetyl-ACP + H+ + NADPH <=> (3R)-3-Hydroxyacyl-[acyl-carrier protein] + NADP+  (cytoplasm)
   Genes: Paeniclostridium_sordellii_R30684__.RAST.CDS.262 or Paeniclostridium_sordellii_R30684__.RAST.CDS.186 or Paeniclostridium_sordellii_R30684__.RAST.CDS.1459 or Paeniclostridium_sordellii_R30684__.RAST.CDS.2384 or Paeniclostridium_sordellii_R30684__.RAST.CDS.433 or Paeniclostridium_sordellii_R30684__.RAST.CDS.387

Genes: Paeniclostridium_sordellii_R30684__.RAST.CDS.186, Paeniclostridium_sordellii_R30684__.RAST.CDS.262, Paeniclostridium_sordellii_R30684__.RAST.CDS.387, Paeniclostridium_sordellii_R30684__.RAST.CDS.433, Paeniclostridium_sordellii_R30684__.RAST.CDS.1459, Paeniclostridium_sordellii_R30684__.RAST.CDS.2384, Paeniclostridium_sordellii_R30684__.RAST.CDS.2382, Paeniclostridium_sordellii_R30684__.RAST.CDS.2387

Subsystem: Fatty acid synthesis